Vibrio cholerae infection - Methylobacter sp. S3L5C
KEGG pathway mesl05110
Organism: Methylobacter sp. S3L5C (Prokaryotes > Bacteria > other Gammaproteobacteria > Methylobacter)
Genes are placed on KEGG's reference pathway by orthology. The organism may not use every step.
Class: Human Diseases > Infectious disease: bacterial

Cholera toxin (CTX) is one of the main virulence factors of Vibrio cholerae. Once secreted, CTX B-chain (CTXB) binds to ganglioside GM1 on the surface of the host's cells. After binding takes place, the entire CTX complex is carried from plasma membrane (PM) to endoplasmic reticulum (ER). In the ER, the A-chain (CTXA) is recognized by protein disulfide isomerase (PDI), unfolded, and delivered to the membrane where the membrane-associated ER-oxidase, Ero1, oxidizes PDI to release the CTXA into the protein-conducting channel, Sec61. CTXA is then retro-translocated to the cytosol and induces water and electrolyte secretion by increasing cAMP levels via adenylate cyclase (AC) to exert toxicity. Other than CTX, Vibrio cholerae generates several toxins that are perilous to eukaryotic cells. Zonula occludens toxin (ZOT) causes tight junction disruption through protein kinase C-dependent actin polymerization. RTX toxin (RtxA) causes actin depolymerization by covalently cross-linking actin monomers into dimers, trimers, and higher multimers. Vibrio cholerae cytolysin (VCC) is an important pore-forming toxin. The assembly of VCC anion channels in cells cause vacuolization and lysis.

## Genes
  KKZ03_14725: hypothetical protein [K10954]
  KKZ03_14775: hypothetical protein [K10954]
